Lipoprotein biosynthesis (N-acyl transfer) in Leptospira noumeaensis

Class: Protein modification. Proteins placed by automatic annotation (unreviewed entries).

Member: apolipoprotein N-acyltransferase (EC 2.3.1.269). Genes: lnt (EHQ24_16025, A0A4R9I160), lnt (EHQ24_02125, A0A4R9IH24)
  N-terminal S-1,2-diacyl-sn-glyceryl-L-cysteinyl-[lipoprotein] + a glycerophospholipid = N-acyl-S-1,2-diacyl-sn-glyceryl-L-cysteinyl-[lipoprotein] + a 2-acyl-sn-glycero-3-phospholipid + H(+) [RHEA:48228]
